Hopanoid biosynthesis in Gluconobacter aidae

Class: Secondary metabolite biosynthesis. Proteins placed by automatic annotation (unreviewed entries).

Other members. Genes: shc (GFJ39_06555, A0A7X1SQR2)
